Gdf2
Organism: Mus musculus (translated from human by orthology)
Identifier: Q9WV56
Protein name: Growth/differentiation factor 2

Regulation collected from pathway and interaction resources:
1. Eng (Endoglin) activates Gdf2 [IntAct, SIGNOR, Wang; PMID 28564608, 21737454]